# Protein translocation > endoplasmic reticulum > co-translational insertion system > SRP (signal recognition particle) complex > component SRP68

Organism: Erigeron canadensis
Source: MapMan bin assignment (PLAZA 5.0)

Genes assigned to this bin (1):
- ECA232G2772

Identifier: 23.3.1.1.6
Parent bin: Protein translocation > endoplasmic reticulum > co-translational insertion system > SRP (signal recognition particle) complex
